# Glycolysis / Gluconeogenesis - Sporosarcina trichiuri
KEGG pathway strb00010
Organism: Sporosarcina trichiuri (Prokaryotes > Bacteria > Bacilli > Sporosarcina)
Derived from the reference map by orthology, which does not show that the pathway is active here.
Only part of this genome's gene assignments is listed here.
Class: Metabolism > Carbohydrate metabolism

Glycolysis is the process of converting glucose into pyruvate and generating small amounts of ATP (energy) and NADH (reducing power). It is a central pathway that produces important precursor metabolites: six-carbon compounds of glucose-6P and fructose-6P and three-carbon compounds of glycerone-P, glyceraldehyde-3P, glycerate-3P, phosphoenolpyruvate, and pyruvate. Acetyl-CoA, another important precursor metabolite, is produced by oxidative decarboxylation of pyruvate. When the enzyme genes of this pathway are examined in completely sequenced genomes, the reaction steps of three-carbon compounds from glycerone-P to pyruvate form a conserved core module, which is found in almost all organisms and which sometimes contains operon structures in bacterial genomes. Gluconeogenesis is a synthesis pathway of glucose from noncarbohydrate precursors. It is essentially a reversal of glycolysis with minor variations of alternative paths.

Gluconeogenesis, oxaloacetate => fructose-6P (module M00003, complete in this genome):
Step 1: Oxaloacetate => Phosphoenolpyruvate. ATP + Oxaloacetate <=> ADP + Phosphoenolpyruvate + CO2 (R00341, EC 4.1.1.49). Catalysed by phosphoenolpyruvate carboxykinase (ATP): pckA (QWT68_02280).
Step 2: Phosphoenolpyruvate <=> 2-Phospho-D-glycerate. 2-Phospho-D-glycerate <=> Phosphoenolpyruvate + H2O (R00658, EC 4.2.1.11). Catalysed by enolase 1/2/3: eno (QWT68_01675).
Step 3: 2-Phospho-D-glycerate <=> 3-Phospho-D-glycerate (R01518, EC 5.4.2.11, 5.4.2.12). Catalysed by 2,3-bisphosphoglycerate-dependent phosphoglycerate mutase: QWT68_13015; 2,3-bisphosphoglycerate-independent phosphoglycerate mutase: gpmI (QWT68_01670).
Step 4: 3-Phospho-D-glycerate <=> 3-Phospho-D-glyceroyl phosphate. Reaction R01512.
Step 5: 3-Phospho-D-glyceroyl phosphate <=> D-Glyceraldehyde 3-phosphate. D-Glyceraldehyde 3-phosphate + Orthophosphate + NAD+ <=> 3-Phospho-D-glyceroyl phosphate + NADH + H+ (R01061, EC 1.2.1.12, 1.2.1.59). Catalysed by glyceraldehyde 3-phosphate dehydrogenase (phosphorylating): gap (QWT68_01655); glyceraldehyde-3-phosphate dehydrogenase (NAD(P)+) (phosphorylating): QWT68_03130. Alternatively: D-Glyceraldehyde 3-phosphate + Orthophosphate + NADP+ <=> 3-Phospho-D-glyceroyl phosphate + NADPH + H+ (R01063, EC 1.2.1.59). Catalysed by glyceraldehyde-3-phosphate dehydrogenase (NAD(P)+) (phosphorylating): QWT68_03130.
Step 6: D-Glyceraldehyde 3-phosphate <=> Glycerone phosphate (R01015, EC 5.3.1.1). Catalysed by triosephosphate isomerase (TIM): tpiA (QWT68_01665).
Step 7: Glycerone phosphate + D-Glyceraldehyde 3-phosphate <=> D-Fructose 1,6-bisphosphate. D-Fructose 1,6-bisphosphate <=> Glycerone phosphate + D-Glyceraldehyde 3-phosphate (R01068, EC 4.1.2.13). Catalysed by fructose-bisphosphate aldolase, class I: QWT68_14385.
Step 8: D-Fructose 1,6-bisphosphate => D-Fructose 6-phosphate. D-Fructose 1,6-bisphosphate + H2O <=> D-Fructose 6-phosphate + Orthophosphate (R00762, EC 3.1.3.11). Catalysed by fructose-1,6-bisphosphatase II: glpX (QWT68_10575).

Pyruvate oxidation, pyruvate => acetyl-CoA (module M00307, complete in this genome):
Step 1: Pyruvate + Thiamin diphosphate => 2-(alpha-Hydroxyethyl)thiamine diphosphate. Pyruvate + Thiamin diphosphate <=> 2-(alpha-Hydroxyethyl)thiamine diphosphate + CO2 (R00014, EC 1.2.4.1). Catalysed by pyruvate dehydrogenase E1 component subunit alpha: pdhA (QWT68_07740); pyruvate dehydrogenase E1 component subunit beta: QWT68_07735.
Step 2: 2-(alpha-Hydroxyethyl)thiamine diphosphate + Enzyme N6-(lipoyl)lysine <=> [Dihydrolipoyllysine-residue acetyltransferase] S-acetyldihydrolipoyllysine + Thiamin diphosphate (R03270, EC 1.2.4.1). Catalysed by pyruvate dehydrogenase E1 component subunit alpha: pdhA; pyruvate dehydrogenase E1 component subunit beta: QWT68_07735.
Step 3: [Dihydrolipoyllysine-residue acetyltransferase] S-acetyldihydrolipoyllysine <=> Acetyl-CoA + Enzyme N6-(dihydrolipoyl)lysine. Acetyl-CoA + Enzyme N6-(dihydrolipoyl)lysine <=> CoA + [Dihydrolipoyllysine-residue acetyltransferase] S-acetyldihydrolipoyllysine (R02569, EC 2.3.1.12). Catalysed by pyruvate dehydrogenase E2 component (dihydrolipoyllysine-residue acetyltransferase): QWT68_07730.
- Alternative to steps 1-3: Pyruvate => Acetyl-CoA. Pyruvate + CoA + NAD+ <=> Acetyl-CoA + CO2 + NADH + H+ (R00209, EC 1.2.1.104). Catalysed by pyruvate dehydrogenase E1 component subunit alpha: pdhA; pyruvate dehydrogenase E1 component subunit beta: QWT68_07735; dihydrolipoyl dehydrogenase: lpdA (QWT68_05390), lpdA (QWT68_07725); pyruvate dehydrogenase E2 component (dihydrolipoyllysine-residue acetyltransferase): QWT68_07730.
Step 4: Enzyme N6-(dihydrolipoyl)lysine <=> Enzyme N6-(lipoyl)lysine. Enzyme N6-(dihydrolipoyl)lysine + NAD+ <=> Enzyme N6-(lipoyl)lysine + NADH + H+ (R07618, EC 1.8.1.4). Catalysed by dihydrolipoyl dehydrogenase: lpdA.

Glycolysis (Embden-Meyerhof pathway), glucose => pyruvate (module M00001, partly present):
Step 1: alpha-D-Glucose => alpha-D-Glucose 6-phosphate. Reaction R01786 or R02189 or R09085.
Step 2: alpha-D-Glucose 6-phosphate <=> D-Fructose 6-phosphate. Reaction R13199.
Step 3: D-Fructose 6-phosphate => D-Fructose 1,6-bisphosphate. ATP + D-Fructose 6-phosphate <=> ADP + D-Fructose 1,6-bisphosphate (R00756, EC 2.7.1.11). Catalysed by 6-phosphofructokinase 1: pfkA (QWT68_03065).
Step 4: D-Fructose 1,6-bisphosphate <=> Glycerone phosphate + D-Glyceraldehyde 3-phosphate. Reaction R01068 (QWT68_14385), as in step 7 of module M00003.
Step 5: Glycerone phosphate <=> D-Glyceraldehyde 3-phosphate. Reaction R01015 (tpiA), as in step 6 of module M00003.
Step 6: D-Glyceraldehyde 3-phosphate <=> 3-Phospho-D-glyceroyl phosphate. Reaction R01061 (gap, QWT68_03130), as in step 5 of module M00003. Alternatively: Reaction R01063 (QWT68_03130), as in step 5 of module M00003.
Step 7: 3-Phospho-D-glyceroyl phosphate <=> 3-Phospho-D-glycerate. Reaction R01512.
Step 8: 3-Phospho-D-glycerate <=> 2-Phospho-D-glycerate. Reaction R01518 (QWT68_13015, gpmI), as in step 3 of module M00003.
Step 9: 2-Phospho-D-glycerate <=> Phosphoenolpyruvate. Reaction R00658 (eno), as in step 2 of module M00003.
Step 10: Phosphoenolpyruvate => Pyruvate. ATP + Pyruvate <=> ADP + Phosphoenolpyruvate (R00200, EC 2.7.1.40). Catalysed by pyruvate kinase: pyk (QWT68_03070).

Further reactions:
- Acetate => Acetyl-CoA. ATP + Acetate + CoA <=> AMP + Diphosphate + Acetyl-CoA (R00235, EC 6.2.1.1). Catalysed by acetyl-CoA synthetase: QWT68_02980.
- Acetaldehyde <=> Acetate. Acetaldehyde + NADP+ + H2O <=> Acetate + NADPH + H+ (R00711, EC 1.2.1.-). Catalysed by aldehyde dehydrogenase: QWT68_13080.
- Ethanol <=> Acetaldehyde. Ethanol + NAD+ <=> Acetaldehyde + NADH + H+ (R00754, EC 1.1.1.1). Catalysed by S-(hydroxymethyl)glutathione dehydrogenase / alcohol dehydrogenase: QWT68_00605.
- D-Glucose => alpha-D-Glucose 6-phosphate. Protein N(pi)-phospho-L-histidine + D-Glucose <=> Protein histidine + alpha-D-Glucose 6-phosphate (R02738, EC 2.7.1.199). Catalysed by sugar PTS system EIIA component: QWT68_12790.
- Salicin => Salicin 6-phosphate. Protein N(pi)-phospho-L-histidine + Salicin <=> Protein histidine + Salicin 6-phosphate (R04394, EC 2.7.1.-). Catalysed by sugar PTS system EIIA component: QWT68_12790.
- Arbutin => Arbutin 6-phosphate. Protein N(pi)-phospho-L-histidine + Arbutin <=> Protein histidine + Arbutin 6-phosphate (R05132, EC 2.7.1.-). Catalysed by sugar PTS system EIIA component: QWT68_12790.

Modules complete in this genome:
- Glycolysis, core module involving three-carbon compounds (M00002)
- Gluconeogenesis, oxaloacetate => fructose-6P (M00003)
- Pyruvate oxidation, pyruvate => acetyl-CoA (M00307)
